A KEGG organism pathway
Organism: Saccharothrix camelliae (Prokaryotes > Bacteria > Actinomycetota > Saccharothrix)
Derived from the reference map by orthology, which does not show that the pathway is active here.
Only part of this genome's gene assignments is listed here.

## Reactions
  Ammonia => L-Glutamine. ATP + L-Glutamate + Ammonia <=> ADP + Orthophosphate + L-Glutamine (R00253, EC 6.3.1.2). Catalysed by glutamine synthetase: glnA (AB0F89_02040), glnA (AB0F89_02130).
  L-Glutamate <=> Ammonia. L-Glutamate + NADP+ + H2O <=> 2-Oxoglutarate + Ammonia + NADPH + H+ (R00248, EC 1.4.1.13). Catalysed by glutamate synthase (NADPH) large chain: gltB (AB0F89_15820), gltB (AB0F89_29385).
  L-Glutamine => L-Glutamate. 2 L-Glutamate + NADP+ <=> L-Glutamine + 2-Oxoglutarate + NADPH + H+ (R00114, EC 1.4.1.13). Catalysed by glutamate synthase (NADPH) large chain: gltB.

The pathway described above: Nitrogen metabolism - Saccharothrix camelliae
KEGG pathway scah00910
Class: Metabolism > Energy metabolism

The biological process of the nitrogen cycle is a complex interplay among different microorganisms catalyzing different reactions, where nitrogen is found in various oxidation states ranging from +5 in nitrate to -3 in ammonia. The core nitrogen cycle involves four reduction pathways and two oxidation pathways. Nitrogen fixation is the process of reducing atmospheric molecular nitrogen to ammonia, a biologically useful reduced form incorporated into amino acids and other vital compounds. The ability of fixing atmospheric nitrogen by the nitrogenase enzyme complex is present in restricted prokaryotes (diazotrophs). The other reduction pathways are assimilatory nitrate reduction and dissimilatory nitrate reduction both for conversion to ammonia, and denitrification. Denitrification is a respiration in which nitrate or nitrite is reduced as a terminal electron acceptor under low oxygen or anoxic conditions, producing gaseous nitrogen compounds (N2, NO and N2O) to the atmosphere. The two oxidation pathways are nitrification and anaerobic ammonium oxidation (anammox). Nitrification is the oxidation of ammonia (NH3) with oxygen into nitrite followed by the oxidation of nitrite into nitrate. The first step is performed by ammonia-oxidizing microorganisms (e.g., Nitrosomonas and Nitrosococcus) and the second step by nitrite-oxidizing microorganisms (e.g., Nitrobacter). Anammox is a biochemical process of oxidizing ammonium (NH4+) into dinitrogen gas (N2) using nitrite as an electron acceptor. It occurs in the anammoxosome, a membrane bound compartment inside the cytoplasm, of anammox bacteria (e.g., Planctomycetes).
